Glycerol degradation via glycerol kinase pathway in Sinomicrobium oceani

Class: Polyol metabolism. Proteins placed by automatic annotation (unreviewed entries).

Sub-pathway: sn-glycerol 3-phosphate from glycerol
Step 1 of 1: glycerol kinase (EC 2.7.1.30). Genes: glpK (SAMN02927921_00267, A0A1K1LV50)
  glycerol + ATP = sn-glycerol 3-phosphate + ADP + H(+) [RHEA:21644]
